Taurine and hypotaurine metabolism - Thermosediminibacter oceani
KEGG pathway toc00430
Organism: Thermosediminibacter oceani (Prokaryotes > Bacteria > Clostridia > Thermosediminibacter)
The steps and any description are KEGG's general ones. This genome's genes are matched to them by orthology.
Class: Metabolism > Metabolism of other amino acids

## Phosphate acetyltransferase-acetate kinase pathway, acetyl-CoA => acetate (module M00579, complete in this genome)
Step 1: Acetyl-CoA <=> Acetyl phosphate. Acetyl-CoA + Orthophosphate <=> CoA + Acetyl phosphate (R00230, EC 2.3.1.8). Catalysed by phosphate acetyltransferase: Toce_1047; putative phosphotransacetylase: Toce_0555.
Step 2: Acetyl phosphate <=> Acetate. ATP + Acetate <=> ADP + Acetyl phosphate (R00315, EC 2.7.2.1). Catalysed by acetate kinase: Toce_1048.

## Further reactions
* L-Glutamate => 2-Oxoglutarate. L-Glutamate + NAD+ + H2O <=> 2-Oxoglutarate + Ammonia + NADH + H+ (R00243, EC 1.4.1.2). Catalysed by glutamate dehydrogenase: Toce_1201.
* L-Alanine <=> Pyruvate. L-Alanine + NAD+ + H2O <=> Pyruvate + Ammonia + NADH + H+ (R00396, EC 1.4.1.1). Catalysed by alanine dehydrogenase: Toce_1453.

## Compounds on the reference map, across all species
Pyruvate; Acetyl-CoA; L-Glutamate; 2-Oxoglutarate; Acetate; L-Alanine; Acetaldehyde; Sulfite; L-Cysteine; Acetyl phosphate; Taurine; L-Cysteate; Hypotaurine; Sulfoacetaldehyde; 3-Sulfino-L-alanine; Cysteamine; Taurocyamine; N-Phosphotaurocyamine; Taurocholate; 2-Hydroxyethanesulfonate; 5-L-Glutamyl-taurine; Aminoacetaldehyde; Sulfoacetate; Sulfoacetyl-CoA

## Modules complete in this genome
* Phosphate acetyltransferase-acetate kinase pathway, acetyl-CoA => acetate (M00579)

## Related pathways
* Cysteine and methionine metabolism; Cyanoamino acid metabolism; Glutathione metabolism; Pyruvate metabolism; Sulfur metabolism
